# Nitrotoluene degradation - Varibaculum cambriense
KEGG pathway vcb00633
Organism: Varibaculum cambriense (Prokaryotes > Bacteria > Actinomycetota > Varibaculum)
The steps and any description are KEGG's general ones. This genome's genes are matched to them by orthology.
Class: Metabolism > Xenobiotics biodegradation and metabolism

[Reactions]
2,4-Diamino-6-nitrotoluene <=> 2,4-Diamino-6-hydroxylaminotoluene (R08034, EC 1.12.99.6, 1.2.7.1). Catalysed by pyruvate ferredoxin oxidoreductase alpha subunit: porA (CYK25_000350); pyruvate ferredoxin oxidoreductase beta subunit: CYK25_000355; pyruvate ferredoxin oxidoreductase gamma subunit: CYK25_000345; hydrogenase large subunit: CYK25_006165; hydrogenase small subunit: CYK25_006170.
